Organism: Starkeya nomas. Proteins placed by automatic annotation (unreviewed entries).

Other members. Genes: mtnN (STARVERO_01479, A0A5S9NQ68)

Pathway: L-methionine biosynthesis via salvage pathway (amino-acid biosynthesis) in Starkeya nomas.
